Tricarboxylic acid cycle in Leptospira wolbachii serovar Codice str. CDC

Class: Carbohydrate metabolism. Proteins placed by automatic annotation (unreviewed entries).

Sub-pathway: (S)-malate from fumarate
Step 1 of 1: fumarate hydratase (EC 4.2.1.2). Genes: fumC (LEP1GSC195_3650, R9A4M1)
  (S)-malate = fumarate + H2O [RHEA:12460]

Sub-pathway: oxaloacetate from (S)-malate (quinone route)
Step 1 of 1: malate dehydrogenase (quinone) (EC 1.1.5.4). Genes: mqo (LEP1GSC195_2231, R9A5U5)
  (S)-malate + a quinone = a quinol + oxaloacetate [RHEA:46012]

Sub-pathway: isocitrate from oxaloacetate
Step 1 of 2: citrate synthase (unknown stereospecificity) (EC 2.3.3.16); citrate (Si)-synthase (EC 2.3.3.1). Genes: gltA (LEP1GSC195_2270, R9A1I7), LEP1GSC195_0524 (R9A864)
  oxaloacetate + acetyl-CoA + H2O = citrate + CoA + H(+) [RHEA:16845]
Step 2 of 2: aconitate hydratase (EC 4.2.1.3). Genes: LEP1GSC195_0744 (R8ZYT3)
  citrate = D-threo-isocitrate [RHEA:10336]

Sub-pathway: succinate from succinyl-CoA (ligase route)
Step 1 of 1: succinate--CoA ligase (ADP-forming) (EC 6.2.1.5); succinate--CoA ligase (GDP-forming) (EC 6.2.1.4). Genes: sucD (LEP1GSC195_1050, R9A6S4), sucC (LEP1GSC195_1051, R9A750)
  succinate + ATP + CoA = succinyl-CoA + ADP + phosphate [RHEA:17661]
  GTP + succinate + CoA = succinyl-CoA + GDP + phosphate [RHEA:22120]
